A KEGG organism pathway
Organism: Nitrosococcus oceani (Prokaryotes > Bacteria > other Gammaproteobacteria > Nitrosococcus)
Derived from the reference map by orthology, which does not show that the pathway is active here.

[Reaction sequence 1]
Step 1: D-Ribulose 1,5-bisphosphate => 2-Phosphoglycolate + 3-Phospho-D-glycerate. D-Ribulose 1,5-bisphosphate + Oxygen <=> 3-Phospho-D-glycerate + 2-Phosphoglycolate (R03140, EC 4.1.1.39). Catalysed by ribulose-bisphosphate carboxylase large chain: Noc_0333; ribulose-bisphosphate carboxylase small chain: Noc_0332.
Step 2: 2-Phosphoglycolate => Glycolate. 2-Phosphoglycolate + H2O <=> Glycolate + Orthophosphate (R01334, EC 3.1.3.18). Catalysed by phosphoglycolate phosphatase: Noc_0178, Noc_2493.
Step 3: Glycolate + Oxygen <=> Glyoxylate + Hydrogen peroxide (R00475, EC 1.1.3.15). Catalysed by glycolate dehydrogenase FAD-linked subunit: Noc_0495; glycolate dehydrogenase FAD-binding subunit: Noc_0844; glycolate dehydrogenase iron-sulfur subunit: Noc_0841, Noc_0937.
Step 4: Hydrogen peroxide => Oxygen. 2 Hydrogen peroxide <=> Oxygen + 2 H2O (R00009, EC 1.11.1.6). Catalysed by catalase: Noc_1165.
Step 5: From the product of step 3: Glyoxylate + L-Glutamate => 2-Oxoglutarate + Glycine. Glycine + 2-Oxoglutarate <=> Glyoxylate + L-Glutamate (R00372, EC 2.6.1.44). Catalysed by alanine-glyoxylate transaminase / serine-glyoxylate transaminase / serine-pyruvate transaminase: Noc_2128.
  Alternative to step 5: Glyoxylate => Glycine. L-Alanine + Glyoxylate <=> Pyruvate + Glycine (R00369, EC 2.6.1.44). Catalysed by alanine-glyoxylate transaminase / serine-glyoxylate transaminase / serine-pyruvate transaminase: Noc_2128.
Step 6: Glycine => L-Serine. 5,10-Methylenetetrahydrofolate + Glycine + H2O <=> Tetrahydrofolate + L-Serine (R00945, EC 2.1.2.1). Catalysed by glycine hydroxymethyltransferase: Noc_2027.
Step 7: L-Serine + Glyoxylate <=> Hydroxypyruvate + Glycine (R00588, EC 2.6.1.45). Catalysed by alanine-glyoxylate transaminase / serine-glyoxylate transaminase / serine-pyruvate transaminase: Noc_2128.
Step 8: Hydroxypyruvate => D-Glycerate. D-Glycerate + NAD+ <=> Hydroxypyruvate + NADH + H+ (R01388, EC 1.1.1.29). Catalysed by glycerate dehydrogenase: Noc_2032.
Step 9: D-Glycerate => 3-Phospho-D-glycerate. ATP + D-Glycerate <=> ADP + 3-Phospho-D-glycerate (R01514, EC 2.7.1.31). Catalysed by D-glycerate 3-kinase: Noc_0494.
Step 10: From the product of step 7: Glycine => Ammonia. Glycine + Tetrahydrofolate + NAD+ <=> 5,10-Methylenetetrahydrofolate + Ammonia + CO2 + NADH + H+ (R01221, EC 1.4.1.27). Catalysed by glycine cleavage system P protein (glycine dehydrogenase) subunit 1: Noc_0908; glycine cleavage system P protein (glycine dehydrogenase) subunit 2: Noc_2547; dihydrolipoyl dehydrogenase: Noc_0113, Noc_1256, Noc_2109; glycine cleavage system T protein (aminomethyltransferase): Noc_0500; glycine cleavage system H protein: Noc_0907.

[Reaction sequence 2 (genes listed for only part of it)]
Step 1: Acetyl-CoA + Oxaloacetate <=> Citrate. Citrate + CoA <=> Acetyl-CoA + H2O + Oxaloacetate (R00351, EC 2.3.3.1, 2.3.3.5). Catalysed by citrate synthase: Noc_1267, Noc_2628; 2-methylcitrate synthase: Noc_2208, Noc_2628.
Step 2: Citrate <=> cis-Aconitate. Citrate <=> cis-Aconitate + H2O (R01325, EC 4.2.1.3). Catalysed by aconitate hydratase: Noc_1788; aconitate hydratase 2 / 2-methylisocitrate dehydratase: Noc_2103.
Step 3: cis-Aconitate <=> Isocitrate. Isocitrate <=> cis-Aconitate + H2O (R01900, EC 4.2.1.3). Catalysed by aconitate hydratase: Noc_1788; aconitate hydratase 2 / 2-methylisocitrate dehydratase: Noc_2103.
Step 4: Isocitrate => Glyoxylate. Reaction R00479. No gene is listed for this step.
Step 5: Acetyl-CoA + Glyoxylate => (S)-Malate. Reaction R00472 or R00473 then R10612. No gene is listed for this step.
Step 6: (S)-Malate <=> Oxaloacetate. (S)-Malate + NAD+ <=> Oxaloacetate + NADH + H+ (R00342, EC 1.1.1.37). Catalysed by malate dehydrogenase: Noc_2802.

[Further reactions]
  Acetyl-CoA => Acetoacetyl-CoA. 2 Acetyl-CoA <=> CoA + Acetoacetyl-CoA (R00238, EC 2.3.1.9). Catalysed by acetyl-CoA C-acetyltransferase: Noc_0827, Noc_1891.
  Glycolate => Glyoxylate. Glycolate + Acceptor <=> Glyoxylate + Reduced acceptor (R00476, EC 1.1.99.14). Catalysed by glycolate dehydrogenase FAD-linked subunit: Noc_0495; glycolate dehydrogenase FAD-binding subunit: Noc_0844; glycolate dehydrogenase iron-sulfur subunit: Noc_0841, Noc_0937.
  Glycolate <=> Glyoxylate. Glycolate + NAD+ <=> Glyoxylate + NADH + H+ (R00717, EC 1.1.1.29). Catalysed by glycerate dehydrogenase: Noc_2032.
  L-Glutamate => L-Glutamine. ATP + L-Glutamate + Ammonia <=> ADP + Orthophosphate + L-Glutamine (R00253, EC 6.3.1.2). Catalysed by glutamine synthetase: Noc_2652.
  L-Glutamine + 2-Oxoglutarate => L-Glutamate. 2 L-Glutamate + 2 Oxidized ferredoxin <=> L-Glutamine + 2-Oxoglutarate + 2 Reduced ferredoxin + 2 H+ (R00021, EC 1.4.7.1). Catalysed by glutamate synthase (ferredoxin): Noc_1604.
  Acetate => Acetyl-CoA. ATP + Acetate + CoA <=> AMP + Diphosphate + Acetyl-CoA (R00235, EC 6.2.1.1). Catalysed by acetyl-CoA synthetase: Noc_0873.
  N-Formylderivatives => Formate. 10-Formyltetrahydrofolate + H2O <=> Formate + Tetrahydrofolate (R00944, EC 3.5.1.10). Catalysed by formyltetrahydrofolate deformylase: Noc_1789.

[Compounds on the reference map, across all species]
Oxygen; CO2; Ammonia; Pyruvate; Acetyl-CoA; L-Glutamate; 2-Oxoglutarate; Hydrogen peroxide; Acetate; Oxaloacetate; Glycine; Succinate; Glyoxylate; L-Aspartate; Formate; L-Glutamine; L-Serine; Succinyl-CoA; Propanoyl-CoA; Glycerone phosphate; Butanoyl-CoA; (S)-Malate; Citrate; Glycolate; Hydroxypyruvate; 3-Phospho-D-glycerate; Oxalate; D-Glycerate; Glycolaldehyde; Isocitrate; Oxalyl-CoA; Acetoacetyl-CoA; cis-Aconitate; meso-Tartaric acid; 2-Phospho-D-glycerate; (S)-Methylmalonyl-CoA; Formyl-CoA; Crotonoyl-CoA; Pentanoyl-CoA; (R,R)-Tartaric acid; Dihydroxyfumarate; 2-Phosphoglycolate; 4-Hydroxy-2-oxoglutarate; 2-Hydroxy-3-oxopropanoate; D-Ribulose 1,5-bisphosphate; (R)-Methylmalonyl-CoA; Ethylene glycol; Mesaconate; 3-Ethylmalate; 3-Oxalomalate; 3-Propylmalate; Formyl phosphate; 2-Hydroxy-3-oxoadipate; 2-Hydroxy-3-oxosuccinate; trans-2,3-Epoxysuccinate; (R)-3-Hydroxybutanoyl-CoA; L-threo-3-Methylaspartate; L-Malyl-CoA; Iminoaspartate; L-erythro-3-Methylmalyl-CoA; 2-Methylfumaryl-CoA; N-Formylderivatives; (2S)-Ethylmalonyl-CoA; (2S)-Methylsuccinyl-CoA; D-erythro-3-Hydroxyaspartate; (2R)-Ethylmalonyl-CoA; D-Ribulose 1-phosphate

This pathway is Glyoxylate and dicarboxylate metabolism - Nitrosococcus oceani.
KEGG pathway noc00630
Class: Metabolism > Carbohydrate metabolism

[Modules complete in this genome]
  Glycine cleavage system (M00621)

[Related pathways]
  Glycolysis / Gluconeogenesis; Citrate cycle (TCA cycle); Pentose phosphate pathway; Ascorbate and aldarate metabolism; Fatty acid degradation; Purine metabolism; Alanine, aspartate and glutamate metabolism; Glycine, serine and threonine metabolism; Cysteine and methionine metabolism; Pyruvate metabolism; Carbon fixation by Calvin cycle; Vitamin B6 metabolism; Nitrogen metabolism
